Organism: Roseovarius azorensis. Proteins placed by automatic annotation (unreviewed entries).

Member: 6-carboxytetrahydropterin synthase (EC 4.1.2.50). Genes: SAMN05443999_11577 (A0A1H7WI30)
  7,8-dihydroneopterin 3'-triphosphate + H2O = 6-carboxy-5,6,7,8-tetrahydropterin + triphosphate + acetaldehyde + 2 H(+) [RHEA:27966]
Member: 7-carboxy-7-deazaguanine synthase (EC 4.3.99.3). Genes: queE (SAMN05443999_11578, A0A1H7WIU5)
  6-carboxy-5,6,7,8-tetrahydropterin + H(+) = 7-carboxy-7-carbaguanine + NH4(+) [RHEA:27974]
Member: 7-cyano-7-deazaguanine synthase (EC 6.3.4.20). Genes: queC (SAMN05443999_11576, A0A1H7WJB0)
  7-carboxy-7-carbaguanine + NH4(+) + 2 ATP = 7-cyano-7-carbaguanine + 2 AMP + 2 diphosphate + 2 H(+) [RHEA:27982]

Pathway: 7-cyano-7-deazaguanine biosynthesis (purine metabolism) in Roseovarius azorensis.
